A KEGG organism pathway
Organism: Monoglobus pectinilyticus (Prokaryotes > Bacteria > Clostridia > Monoglobus)
Derived from the reference map by orthology, which does not show that the pathway is active here.
Only part of this genome's gene assignments is listed here.

Reactions
* UDP-glucose => UDP-glucuronate. UDP-glucose + H2O + 2 NAD+ <=> UDP-glucuronate + 2 NADH + 2 H+ (R00286, EC 1.1.1.22). Catalysed by UDPglucose 6-dehydrogenase: B9O19_01633.
* UDP-N-acetyl-alpha-D-glucosamine <=> UDP-N-acetyl-D-mannosamine (R00420, EC 5.1.3.14). Catalysed by UDP-N-acetylglucosamine 2-epimerase (non-hydrolysing): B9O19_00400.
* D-Glucose 1-phosphate <=> UDP-glucose. UTP + D-Glucose 1-phosphate <=> Diphosphate + UDP-glucose (R00289, EC 2.7.7.9). Catalysed by UTP--glucose-1-phosphate uridylyltransferase: B9O19_01252.
* N-Acetyl-alpha-D-glucosamine 1-phosphate => UDP-N-acetyl-alpha-D-glucosamine. UTP + N-Acetyl-alpha-D-glucosamine 1-phosphate <=> Diphosphate + UDP-N-acetyl-alpha-D-glucosamine (R00416, EC 2.7.7.23). Catalysed by bifunctional UDP-N-acetylglucosamine pyrophosphorylase / glucosamine-1-phosphate N-acetyltransferase: B9O19_00928.

This pathway is O-Antigen nucleotide sugar biosynthesis - Monoglobus pectinilyticus.
KEGG pathway mpec00541
Class: Metabolism > Glycan biosynthesis and metabolism
